One subsystem of EMBL GEMs Paenibacillus macerans 8244, a genome-scale metabolic model of Paenibacillus macerans 8244: 3 reactions and 6 genes.
The model file names no subsystems; reactions are grouped by the subsystem or pathway that their identifiers have in BiGG, VMH, KEGG or MetaCyc, so a group may be only a fragment of its pathway.

1. B-ketoacyl synthetase (octadecanoate), EC 2.3.1.41
   Acetyl-CoA + 23 H+ + 8 Malonyl-CoA + 16 NADPH → 8 CO2 + 9 CoA + 7 H2O + 16 NADP+ + Octadecanoate (n-C18:0)  (cytosol)
   Genes: fabZ [WP_036619262_1] and fabD [WP_036622168_1] and fabG [WP_036622170_1] and DYE26_RS05885 [WP_036622911_1] and DYE26_RS17625 [WP_036628772_1] and fabF [WP_082207743_1]

2. B-ketoacyl synthetase (n-C18:1)
   Acetyl-CoA + 22 H+ + 8 Malonyl-CoA + 15 NADPH → 8 CO2 + 9 CoA + 7 H2O + 15 NADP+ + Octadecenoate (n-C18:1)  (cytosol)
   Genes: fabZ [WP_036619262_1] and fabD [WP_036622168_1] and fabG [WP_036622170_1] and DYE26_RS05885 [WP_036622911_1] and DYE26_RS17625 [WP_036628772_1] and fabF [WP_082207743_1]

3. B-ketoacyl synthetase (n-C16:1)
   Acetyl-CoA + 19 H+ + 7 Malonyl-CoA + 13 NADPH → 7 CO2 + 8 CoA + 6 H2O + Hexadecenoate (n-C16:1) + 13 NADP+  (cytosol)
   Genes: fabZ [WP_036619262_1] and fabD [WP_036622168_1] and fabG [WP_036622170_1] and DYE26_RS05885 [WP_036622911_1] and DYE26_RS17625 [WP_036628772_1] and fabF [WP_082207743_1]

Subsystem: Fatty acid synthesis